Organism: Fusarium graminearum PH-1. Proteins placed by automatic annotation (unreviewed entries).

Sub-pathway: (R)-pantoate from 3-methyl-2-oxobutanoate
Step 1 of 2: 3-methyl-2-oxobutanoate hydroxymethyltransferase (EC 2.1.2.11). Genes: FGRAMPH1_01T27401 (I1RY74)
  (6R)-5,10-methylene-5,6,7,8-tetrahydrofolate + 3-methyl-2-oxobutanoate + H2O = 2-dehydropantoate + (6S)-5,6,7,8-tetrahydrofolate [RHEA:11824]

Sub-pathway: (R)-pantothenate from (R)-pantoate and beta-alanine
Step 1 of 1: pantoate--beta-alanine ligase (AMP-forming) (EC 6.3.2.1). Genes: FGRAMPH1_01T14691 (I1RK03)
  (R)-pantoate + beta-alanine + ATP = (R)-pantothenate + AMP + diphosphate + H(+) [RHEA:10912]

Pathway: (R)-pantothenate biosynthesis (cofactor biosynthesis) in Fusarium graminearum PH-1.
